Beta-alanine betaine biosynthesis

Organism: Eucalyptus grandis
Source: Plant Reactome R-EGR-1119528; GO: amino-acid betaine biosynthetic process (GO:0006578)

Inferred computationally, by protein orthology, from the curated rice pathway; names of forms and residue numbers follow that pathway's proteins.

Parent pathway: Amino acid biosynthesis

Steps in order:

Step 1. Beta-alanine methylation
Reaction: AdoMet + b-Ala => N-methyl-beta-alanine + AdoHcy
Takes place in: cytosol
Catalyst: LOC104438876, amine N-methyltransferase activity (EC 2.1.1.49)
Where:
  AdoMet = S-adenosyl-L-methionine zwitterion
  b-Ala = beta-alanine zwitterion
  AdoHcy = S-adenosyl-L-homocysteine zwitterion
Follows, from another pathway: Conversion of 3-aminopropionaldehyde to beta-alanine (in Beta-alanine biosynthesis I)
Followed by: step 2

Step 2. N-methyl-beta-alanine methylation
Reaction: N-methyl-beta-alanine + AdoMet => N,N-dimethyl-beta-alanine + AdoHcy
Takes place in: cytosol
Followed by: step 3

Step 3. beta-alanine-betaine biosynthesis
Reaction: N,N-dimethyl-beta-alanine + AdoMet => beta-alanine betaine + AdoHcy
Takes place in: cytosol

Genes (1): LOC104438876